Organism: Oryza sativa Japonica Group
Source: MapMan bin assignment (MapMan store resource 541)

Genes assigned to this bin (2):
- LOC4350218 (acetolactate synthase small subunit 1, chloroplastic)
- LOC_Os02g39570

MapMan bin: Amino acid metabolism > pyruvate group amino acid biosynthesis > pyruvate-derived amino acids > acetolactate synthase complex > regulatory subunit
Identifier: 4.3.2.1.2
Parent bin: Amino acid metabolism > pyruvate group amino acid biosynthesis > pyruvate-derived amino acids > acetolactate synthase complex
